(R)-mevalonate biosynthesis in Cristinia sonorae

Class: Metabolic intermediate biosynthesis. Proteins placed by automatic annotation (unreviewed entries).

Sub-pathway: (R)-mevalonate from acetyl-CoA
Step 3 of 3: hydroxymethylglutaryl-CoA reductase (NADPH) (EC 1.1.1.34). Genes: BXZ70DRAFT_891082 (A0A8K0XRA0)
  (R)-mevalonate + 2 NADP(+) + CoA = (3S)-3-hydroxy-3-methylglutaryl-CoA + 2 NADPH + 2 H(+) [RHEA:15989]
